eNOS activation

Organism: Danio rerio
Source: Reactome R-DRE-203615; GO: nitric oxide metabolic process (GO:0046209)

Inferred computationally, by protein orthology, from the curated human pathway; names of forms and residue numbers follow that pathway's proteins.

Parent pathway: Metabolism of nitric oxide: NOS3 activation and regulation

References, PMID: 10551886, 11208594, 16722822, 12482742

Steps (the source gives no order):

(1) Salvage - Sepiapterin is reduced to q-BH2
Inputs: NADPH + sepiapterin + H+
Outputs: NADP+ + q-BH2
Compartment: cytosol
Enzyme or catalyst: p-SPR dimer, sepiapterin reductase (NADP+) activity (EC 1.1.1.153)
Where:
  sepiapterin = L-sepiapterin
  q-BH2 = L-erythro-7,8-dihydrobiopterin
  p-SPR dimer = complex of 2 phospho-spra
  phospho-spra: with O-phospho-L-serine at 213
References, PMID: 18511317

(2) CYGB dioxygenates NO
Inputs: NO + CYGB(Fe2+) dimer + O2
Outputs: NO3- + CYBG(Fe3+) dimer
Compartment: cytosol
Enzyme or catalyst: CYGB(Fe2+) dimer, nitric oxide dioxygenase activity, heme protein as donor (active unit: CYGB (cygb2))
Activated by: CYB5B [endoplasmic reticulum membrane] | AscH-
Where:
  NO = nitric oxide
  CYGB(Fe2+) dimer = complex of 2 CYGB:ferroheme
  CYGB:ferroheme = complex of ferroheme, CYGB (cygb2)
  ferroheme = ferroheme b(2-)
  NO3- = nitrate
  CYBG(Fe3+) dimer = complex of 2 CYGB:ferriheme
  CYGB:ferriheme = complex of ferriheme, CYGB (cygb2)
  ferriheme = ferriheme b(1-)
  AscH- = L-ascorbate
References, PMID: 15598505, 20511233, 19147491, 14530264, 11893755, 28671819, 18446211, 23710929
Follows, from another pathway: CYGB binds O2 (in Intracellular oxygen transport)

Genes (3): cyb5b, cygb2, spra